# Sphingolipid metabolism - Acidipropionibacterium acidipropionici ATCC 4875
KEGG pathway pbo00600
Organism: Acidipropionibacterium acidipropionici ATCC 4875 (Prokaryotes > Bacteria > Actinomycetota > Acidipropionibacterium)
The steps and any description are KEGG's general ones. This genome's genes are matched to them by orthology.
Class: Metabolism > Lipid metabolism

Reactions
- Digalactosylceramide => Galactosylceramide. Digalactosylceramide + H2O <=> Galactosylceramide + D-Galactose (R04019, EC 3.2.1.22). Catalysed by alpha-galactosidase: PACID_03120, PACID_06900, PACID_07300, PACID_32100.
- Lactosylceramide => Glucosylceramide. Lactosylceramide + H2O <=> Glucosylceramide + D-Galactose (R03355, EC 3.2.1.23). Catalysed by beta-galactosidase: PACID_00360, PACID_03910.
- Gangliotriaosylceramide-II3 sulfate => Lactosylceramide sulfate. Gangliotriaosylceramide-II3 sulfate + H2O <=> Lactosylceramide sulfate + N-Acetyl-D-galactosamine (R12963, EC 3.2.1.52). Catalysed by hexosaminidase: PACID_33320.
- Globoside => alpha-D-Galactosyl-(1->4)-beta-D-galactosyl-(1->4)-beta-D-glucosyl-(1<->1)-ceramide. alpha-D-Galactosyl-(1->4)-beta-D-galactosyl-(1->4)-beta-D-glucosyl-(1<->1)-ceramide + N-Acetyl-D-galactosamine <=> Globoside + H2O (R04184, EC 3.2.1.52). Catalysed by hexosaminidase: PACID_33320.
- alpha-D-Galactosyl-(1->4)-beta-D-galactosyl-(1->4)-beta-D-glucosyl-(1<->1)-ceramide => Lactosylceramide. alpha-D-Galactosyl-(1->4)-beta-D-galactosyl-(1->4)-beta-D-glucosyl-(1<->1)-ceramide + H2O <=> D-Galactose + Lactosylceramide (R03618, EC 3.2.1.22). Catalysed by alpha-galactosidase: PACID_03120, PACID_06900, PACID_07300, PACID_32100.
- N-Acetyl-D-galactosaminyl-(N-acetylneuraminyl)-D-galactosyl-D-glucosylceramide => GM3. N-Acetyl-D-galactosaminyl-(N-acetylneuraminyl)-D-galactosyl-D-glucosylceramide + H2O <=> GM3 + N-Acetyl-D-galactosamine (R04586, EC 3.2.1.52). Catalysed by hexosaminidase: PACID_33320.
- GA2 => Lactosylceramide. GA2 + H2O <=> Lactosylceramide + N-Acetyl-D-galactosamine (R03492, EC 3.2.1.52). Catalysed by hexosaminidase: PACID_33320.
